L-isoleucine biosynthesis in Pedobacter xixiisoli

Class: Amino-acid biosynthesis. Proteins placed by automatic annotation (unreviewed entries).

Sub-pathway: 2-oxobutanoate from L-threonine
Step 1 of 1: threonine ammonia-lyase (EC 4.3.1.19). Genes: ilvA (SAMN06297358_3064, A0A286A9F7)
  L-threonine = 2-oxobutanoate + NH4(+) [RHEA:22108]

Sub-pathway: L-isoleucine from 2-oxobutanoate
Step 1 of 4: acetolactate synthase (EC 2.2.1.6). Genes: SAMN06297358_3073 (A0A286A9H6), SAMN06297358_3074 (A0A286A9I0)
  2 pyruvate + H(+) = (2S)-2-acetolactate + CO2 [RHEA:25249]
Step 2 of 4: ketol-acid reductoisomerase (NADP(+)) (EC 1.1.1.86); ketol-acid reductoisomerase [NAD(P)(+)] (EC 1.1.1.383). Genes: ilvC (SAMN06297358_3072, A0A286A9H5)
  (2R)-2,3-dihydroxy-3-methylbutanoate + NADP(+) = (2S)-2-acetolactate + NADPH + H(+) [RHEA:22068]
  (2R,3R)-2,3-dihydroxy-3-methylpentanoate + NADP(+) = (S)-2-ethyl-2-hydroxy-3-oxobutanoate + NADPH + H(+) [RHEA:13493]
Step 3 of 4: dihydroxy-acid dehydratase (EC 4.2.1.9). Genes: ilvD (SAMN06297358_3076, A0A286A9I2)
  (2R,3R)-2,3-dihydroxy-3-methylpentanoate = (S)-3-methyl-2-oxopentanoate + H2O [RHEA:27694]
  (2R)-2,3-dihydroxy-3-methylbutanoate = 3-methyl-2-oxobutanoate + H2O [RHEA:24809]
Step 4 of 4: branched-chain-amino-acid transaminase (EC 2.6.1.42). Genes: ilvE (SAMN06297358_3077, A0A286A9I4)
  L-isoleucine + 2-oxoglutarate = (S)-3-methyl-2-oxopentanoate + L-glutamate [RHEA:24801]
  L-valine + 2-oxoglutarate = 3-methyl-2-oxobutanoate + L-glutamate [RHEA:24813]
  L-leucine + 2-oxoglutarate = 4-methyl-2-oxopentanoate + L-glutamate [RHEA:18321]
Step 4 of 4: branched-chain-amino-acid transaminase (EC 2.6.1.42). Genes: SAMN06297358_3857 (A0A286AE19)
  L-valine + 2-oxoglutarate = 3-methyl-2-oxobutanoate + L-glutamate [RHEA:24813]
  L-isoleucine + 2-oxoglutarate = (S)-3-methyl-2-oxopentanoate + L-glutamate [RHEA:24801]
  L-leucine + 2-oxoglutarate = 4-methyl-2-oxopentanoate + L-glutamate [RHEA:18321]
